Inosine triphosphate pyrophosphatase (ITPA, UniProt Q2KIC5)

Organism: Bos taurus
EC: 3.6.1.9
Copies in the complex: 2

Reactions catalysed
Guanosine triphosphate + Water => Guanosine monophosphate + Pyrophosphate
Inosine triphosphate + Water => Inosinic acid + Pyrophosphate
Uridine triphosphate + Water => Uridine 5'-monophosphate + Pyrophosphate

Function
Pyrophosphatase that hydrolyzes the non-canonical purine nucleotides inosine triphosphate (ITP), deoxyinosine triphosphate (dITP) as well as 2'-deoxy-N-6-hydroxylaminopurine triposphate (dHAPTP) and xanthosine 5'-triphosphate (XTP) to their respective monophosphate derivatives. The enzyme does not distinguish between the deoxy- and ribose forms. Probably excludes non-canonical purines from RNA and DNA precursor pools, thus preventing their incorporation into RNA and DNA and avoiding chromosomal lesions.